# Teichoic acid biosynthesis - Micrococcus terreus
KEGG pathway mteu00552
Organism: Micrococcus terreus (Prokaryotes > Bacteria > Actinomycetota > Micrococcus)
Genes are placed on KEGG's reference pathway by orthology. The organism may not use every step.
Class: Metabolism > Glycan biosynthesis and metabolism

Teichoic acids (TAs) are a class of cell surface glycopolymers found in the cell wall of Gram-positive bacteria. They are anionic polymers consisting of glycerol phosphate (GroP) or ribitol phosphate (RboP) repeat units linked by phosphodiester bonds. There are two types of teichoic acids: wall teichoic acid (WTA), which is attached to peptidoglycan by a disaccharide linkage unit, and lipoteichoic acid (LTA), which is attached to the plasma membrane by the Glc-DAG anchor. The repat units of both WTA and LTA may further be modified by glycosyl residues and/or D-alanine esters, generating structural variations.

## Reactions
  di-trans,poly-cis-Undecaprenyl diphosphate => di-trans,poly-cis-Undecaprenyl phosphate. di-trans,poly-cis-Undecaprenyl diphosphate + H2O <=> di-trans,poly-cis-Undecaprenyl phosphate + Orthophosphate (R05627, EC 3.6.1.27). Catalysed by undecaprenyl-diphosphatase: R3I42_03945.
  UDP-N-acetyl-D-glucosamine + di-trans,poly-cis-Undecaprenyl phosphate => N-Acetyl-alpha-D-glucosaminyl-diphospho-ditrans,octacis-undecaprenol. UDP-N-acetyl-D-glucosamine + di-trans,poly-cis-Undecaprenyl phosphate <=> N-Acetyl-alpha-D-glucosaminyl-diphospho-ditrans,octacis-undecaprenol + UMP (R12859, EC 2.7.8.33). Catalysed by UDP-GlcNAc:undecaprenyl-phosphate/decaprenyl-phosphate GlcNAc-1-phosphate transferase: R3I42_01930.
